Complex: Predicted complex CLEC12B-COQ2-GPC2-PKDCC and others
Organism: Homo sapiens
Complex Portal accession: CPX-19500

Components:
- SLC10A7 (Sodium/bile acid cotransporter 7, UniProt Q0GE19)
- CLEC12B (C-type lectin domain family 12 member B, UniProt Q2HXU8)
- PKDCC (Extracellular tyrosine-protein kinase PKDCC, UniProt Q504Y2)
- GPC2 (Glypican-2, UniProt Q8N158)
- TP53I13 (Tumor protein p53-inducible protein 13, UniProt Q8NBR0)
- COQ2 (4-hydroxybenzoate polyprenyltransferase, mitochondrial, UniProt Q96H96)

hu.MAP: huMAP3_06444.1
Evidence: machine learning method evidence used in automatic assertion (ECO:0008004)